# LOC107413495 targets (part 6 of 6)

Organism: Ziziphus jujuba
Source: PlantRegMap
Method: promoter scan with the factor's binding motif, no further support

Genes with the motif in their promoter, continued:
LOC107411562 LOC107427305 LOC107411319 LOC107430439 LOC107406585 LOC107411947 LOC107425086 LOC107422166 LOC107433926 LOC107407412 LOC107428329 LOC107404232 LOC107430085 LOC107419264 LOC107426487 LOC107425104 LOC107428048 LOC107432390 LOC107418612 LOC107408323 LOC107404867 LOC107411132 LOC107411505 LOC107425037 LOC107421531
LOC107430721 LOC107430484 LOC107410340 LOC107434641 LOC107431302 LOC107428938 LOC107415707 LOC107430751 LOC107415665 LOC107422265 LOC107413700 LOC107419907 LOC107416407 LOC107405975 LOC107412948 LOC107404873 LOC107429637 LOC107430650 LOC107416793 LOC107411017 LOC107404488 LOC107428914 LOC107405632 LOC107435072 LOC107432760
LOC107430678 LOC107435273 LOC107423596 LOC107435036 LOC107427743 LOC107427973 LOC107422360 LOC107412626 LOC107422807 LOC107409704 LOC107429072 LOC107414025 LOC107407534 LOC107409156 LOC107431948 LOC107427804 LOC107404104 LOC107419792 LOC107435290 LOC107416867 LOC107413452 LOC107416183 LOC107411780 LOC107430532 LOC107415850
LOC107421532 LOC107416630 LOC107403773 LOC107424969 LOC107405701 LOC107431423 LOC107423147 LOC107407355 LOC107421787 LOC107435644 LOC107433109 LOC107415810 LOC107430814 LOC107423415 LOC107412034 LOC107419543 LOC107419081 LOC107411770 LOC107430595 LOC107425688 LOC107431539 LOC107435350 LOC107425150 LOC107421505 LOC107416157
LOC107434273 LOC107420603 LOC107416625 LOC107421131 LOC107431699 LOC107406102 LOC107427167 LOC107431703 LOC107413183 LOC107410602 LOC107425270 LOC107406640 LOC107409755 LOC107403504 LOC107405091 LOC107426894 LOC107415106 LOC107435799 LOC107424272 LOC107407365 LOC107426927 LOC107427119 LOC107430215 LOC107408177 LOC107403993
LOC107411010 LOC107416984 LOC107422745 LOC107431006 LOC107411235 LOC107414386 LOC107411597 LOC107426518 LOC107407645 LOC107416983 LOC107434829 LOC107405548 LOC107432370 LOC107416513 LOC107407710 LOC107419550 LOC107426385 LOC107433161 LOC107422415 LOC107430350 LOC107414330 LOC107410428 LOC107424567 LOC107430614 LOC107415587
LOC107414426 TRNAR-GCG LOC107426178 LOC107410049 LOC107433125 LOC107423223 LOC107404236 LOC107421799 LOC107429454 LOC107415816 LOC107420012 LOC107423541 LOC107419283 LOC107421072 LOC107418436 LOC107434995 LOC107418899 LOC107414082 LOC107414684 LOC107421076 LOC107417399 LOC107416648 LOC107435840 LOC107415420 LOC107416410
LOC107403247 LOC107412866 LOC107423533 LOC107430220 LOC107432770 LOC107418703 LOC107417327 LOC107431256 LOC107414575 LOC107421626 LOC107416415 LOC107422172 LOC107425243 LOC107427874 LOC107407747 LOC107424069 LOC107421118 LOC107408428 LOC107406703 LOC107433046 LOC107434243 LOC107432598 LOC107419127 LOC107413330 LOC107412397
LOC107417847 LOC107427379 LOC107411380 LOC107421032 LOC107423258 LOC107428244 LOC107435115 LOC107418447 LOC107434231 LOC107407159 LOC107407798 LOC107418466 LOC107422690 LOC107418870 LOC107428172 LOC107412443 LOC107404293 LOC107404002 LOC107427859 LOC107435917 LOC107406217 LOC107413417 LOC107426015 LOC107405769 LOC107431200
LOC107424597 LOC107434531 LOC107405843 LOC107413852 LOC107408163 LOC107427890 LOC107406736 LOC107424853 LOC107404684 LOC107430561 LOC107403387 LOC107403659 LOC107430476 LOC107404380 LOC107428563 LOC107429580 LOC107420337 LOC107435605 LOC107404301 LOC107433262 LOC107433544 LOC107411879 LOC107432093 TRNAE-UUC LOC107414995
LOC107403315 LOC107427551 LOC107404758 LOC107416380 LOC107419449 LOC107410076 LOC107407774 LOC107435928 LOC107408478 LOC107423045 LOC107434009 LOC107412966 LOC107413320 LOC107419531 LOC107424268 LOC107420822 LOC107404066 LOC107404825 LOC107415700 LOC107435179 LOC107423642 LOC107404453 LOC107432392 LOC107404689 LOC107434598
LOC107431941 LOC107428087 LOC107403604 LOC107426137 LOC107428724 LOC107404695 LOC107407914 LOC107416121 LOC107418942 LOC107426814 LOC107406005 LOC107430955 LOC107420434 LOC107435451 LOC107405778 LOC107420285 LOC107408048 LOC107415614 LOC107432230 LOC107424985 LOC107425253 LOC107419890 LOC107406411 LOC107411901 LOC107413850
LOC107410415 LOC107425922 LOC107427882 LOC107422261 LOC107419255 LOC107405126 LOC107429516 LOC107423696 LOC107414650 LOC107427985 LOC107410534 LOC107419417 LOC107432898 LOC107422558 LOC107425481 LOC107434846 LOC107427174 LOC107418113 LOC107431280 LOC107430359 LOC107420489 LOC107431735 LOC107433431 LOC107427246 LOC107403518
LOC107409404 LOC107416432 LOC107427316 LOC107428423 LOC107419499 LOC107409047 LOC107410585 LOC107406044 LOC107415759 LOC107433025 LOC107426608 LOC107405463 LOC107403260 LOC107431968 LOC107413024 LOC107415535 LOC107419122 LOC107429170 LOC107407957 LOC107432464 LOC107406023 LOC107421046 LOC107424635 LOC107426076 LOC107430412
LOC107429958 LOC107410558 LOC107419043 LOC107430300 LOC107413695 LOC107405666 LOC107421674 LOC107419854 LOC107404233 LOC107420942 LOC107423273 LOC107428536 LOC107419708 LOC107407746 LOC107404065 LOC107425785 LOC107408372 LOC107410994 LOC107406985 LOC107433044 LOC107425788 LOC107428008 LOC107416257 LOC107430645 LOC107412435
LOC107413432 LOC107408596 LOC107424604 LOC107432971 LOC107408716 LOC107429775 LOC107404633 LOC107417784 LOC107425364 LOC107412080 LOC107430001 LOC107418017 LOC107425617 LOC107427389 LOC107428015 LOC107418854 LOC107410529 LOC107412490 LOC107410819 LOC107413129 LOC107432297 LOC107422382 LOC107413505 LOC107425266 LOC107425389
LOC107417296 LOC107425344 LOC107428947 LOC107426154 LOC107420643 LOC107410268 LOC107425868 TRNAD-GUC LOC107435078 LOC107415191 LOC107407939 LOC107422542 LOC107417391 LOC107425337 LOC107417400 LOC107403470 LOC107407666 LOC107417542 LOC107425384 LOC107431569 LOC107411363 LOC107414939 LOC107408818 LOC107432076 LOC107416751
LOC107433476 LOC107426276 LOC107428723 LOC107419725 LOC107417456 LOC107432787 LOC107404786 LOC107431007 LOC107416717 LOC107423509 LOC107425115 LOC107427349 LOC107418414 LOC107422256 LOC107433229 LOC107426494 LOC107423813 LOC107435341 LOC107433423 LOC107421080 LOC107419849 LOC107422972 LOC107413589 LOC107417430 LOC107434010
LOC107410425 LOC107406496 LOC107403445 LOC107411728 LOC107406190 LOC107417472 LOC107434833 LOC107415242 LOC107417852 LOC107432307 LOC107419709 LOC107428745 LOC107414182 LOC107424939 LOC107409867 LOC107419486 LOC107420317 LOC107406663 LOC107407409 LOC107404323 LOC107421069 LOC107423657 LOC107421414 LOC107435919 LOC107424542
LOC107435356 LOC107422505 LOC107411213 LOC107424419 LOC107422943 LOC107435361 LOC107414958 LOC107428970 LOC107424790 LOC107427372 LOC107425402 LOC107422873 LOC107424654 LOC107417645 LOC107431767 LOC107408579 LOC107414617 LOC107404728 LOC107417254 LOC107431476 LOC107435706 LOC107409176 LOC107415915 LOC107435180 LOC107433310
LOC107404100 LOC107414839 LOC107419410 LOC107413444 LOC107408133 LOC107432242 LOC107405909 LOC107433085 LOC107419575 LOC107424737 LOC107413346 LOC107416066 LOC107432882 LOC107410574 LOC107423396 LOC107433522 LOC107418511 LOC107424110 LOC107417467 LOC107412046 LOC107419118 LOC107423768 LOC107418044 LOC107412079 LOC107420685
LOC107414432 LOC107427187 LOC107424087 LOC107412388 LOC107406825 LOC107424367 LOC107427348 LOC107427359 LOC107426815 LOC107414202 LOC107420325 LOC107417770 LOC107430093 LOC107422494 LOC107432069 LOC107435828 LOC107408795 LOC107410637 LOC107423703 LOC107412859 LOC107435511 LOC107406884 LOC107423194 LOC107417715 LOC107430108
LOC107419832 LOC107412603 LOC107425051 LOC107434054 LOC107435274 LOC107432044 LOC107427939 LOC107409444 LOC107406060 LOC107405254 LOC107424642 LOC107419362 LOC107408630 LOC107424571 LOC107416382 LOC107430314 LOC107407476 LOC107409092 LOC107422539 LOC107414444 LOC107413141 LOC107416915 LOC107419020 LOC107427477 LOC107410320
LOC107419765 LOC107408467 LOC107413530 LOC107424660 LOC107427345 LOC107418368 LOC107431373 LOC107428714 LOC107423035 LOC107429333 LOC107408285 LOC107424947 LOC107421365 LOC107433592 LOC107426720 LOC107434074 LOC107405099 LOC107412920 LOC107405702 LOC107431222 LOC107412392 LOC107426495 LOC107427818 LOC107434325 LOC107410251
LOC107405247 LOC107416464 LOC107404129 LOC107405384 LOC107403647 LOC107410437 LOC107429306 LOC107432222 LOC107418893 LOC107422967 LOC107406883 LOC107428214 LOC107404042 LOC107424138 LOC107415769 LOC107404277 LOC107408774 LOC107403914 LOC107416356 LOC107429288 LOC107424091 LOC107431824 LOC107422985 LOC107415419 LOC107427197
LOC107415174 LOC107418963 LOC107412973 LOC107431252 LOC107432987 LOC107428237 LOC107409378 LOC107412586 LOC107404333 LOC107423397 LOC107434185 LOC107412722 LOC107434196 LOC107406504 LOC107406166 LOC107418194 LOC107412862 LOC107414813 LOC107420242 LOC107426141 LOC107407767 LOC107429486 LOC107435155 LOC107403391 LOC107425367
LOC107416037 LOC107429529 LOC107419963 LOC107421418 LOC107435554 LOC107427557 LOC107421571 LOC107420884 LOC107424430 LOC107422935 LOC107416953 LOC107430107 LOC107421560 LOC107425541 LOC107411058 LOC107408414 LOC107418575 LOC107418064 LOC107407466 LOC107420192 LOC107431254 LOC107432831 LOC107435427 LOC107408729 LOC107407758
LOC107412380 LOC107434087 LOC107427723 LOC107427927 LOC107408789 LOC107430308 LOC107418370 LOC107404577 LOC107435712 LOC107426719 LOC107408558 LOC107428942 LOC107423720 LOC107404325 LOC107411476 LOC107417691 LOC107424028 LOC107420373 LOC107420800 LOC107421022 LOC107419913 LOC107410575 LOC107428204 LOC107419972 LOC107419996
LOC107412312 LOC107406852 LOC107424959 LOC107427837 LOC107429887 LOC107417703 LOC107410410 LOC107430320 LOC107429431 LOC107406425 LOC107412911 LOC107413789 LOC107413847 LOC107432043 LOC107421865 LOC107432480 TRNAV-CAC LOC107429204 LOC107420997 LOC107433387 LOC107434305 LOC107431175 LOC107431121 LOC107410416 LOC107414319
LOC107433218 LOC107406896 LOC107421142 LOC107424207 LOC107412422 LOC107429385 LOC107425551 LOC107427811 LOC107435323 LOC107424277 LOC107406082 LOC107417289 LOC107405028 LOC107431414 LOC107405166 LOC107410245 LOC107429712 LOC107423749 LOC107426782 LOC107424037 LOC107407436 LOC107430744 LOC107405344 LOC107432114 LOC107423292
LOC107421331 LOC107433312 LOC107425505 LOC107420631 LOC107417368 LOC107407806 LOC107425004 LOC107425034 LOC107425442 LOC107407590 LOC107429076 LOC107429508 LOC107430902 LOC107429951 LOC107411554 LOC107431230 LOC107434716 LOC107421686 LOC107422781 LOC107423229 LOC107435443 LOC107419557 LOC107435599 LOC107425255 LOC107418024
LOC107411398 LOC107426041 LOC107417068 LOC107430872 LOC107404309 LOC107415937 LOC107420855 LOC107417244 LOC107403531 LOC107429860 LOC107417238 LOC107422442 LOC107419375 LOC107427757 LOC107424351 LOC107419170 LOC107411317 LOC107421219 LOC107433508 LOC107426709 LOC107411875 LOC107407335 LOC107424662 LOC107418339 LOC107435842
LOC107420397 LOC107432031 LOC107409308 LOC107434723 LOC107404618 LOC107432792 LOC107404362 LOC107421445 LOC107416769 LOC107420938 LOC107406036 LOC107420013 LOC107410570 LOC107432576 LOC107403347 LOC107417237 LOC107404375 LOC107422899 LOC107413193 LOC107418543 LOC107414074 LOC107434722 LOC107425082 LOC107430119 LOC107433089
LOC107429462 LOC107435000 LOC107425444 LOC107430960 LOC107430891 LOC107411919 LOC107431990 LOC107433394 LOC107428259 LOC107420374 LOC107431420 LOC107413958 LOC107422601 LOC107427990 LOC107417198 LOC107418180 LOC107412238 LOC107430037 LOC107433145 LOC107405734 LOC107416374 LOC107405504 LOC107412946 LOC107416284 LOC107427336
LOC107428193 LOC107424817 LOC107407944 LOC107410747 LOC107424226 LOC107430148 LOC107411777 LOC107430583 LOC107405058 LOC107406697 LOC107407038 LOC107430460 LOC107403669 LOC107403349 LOC107421462 LOC107423519 LOC107412962 LOC107424607 LOC107434572 LOC107405699 LOC107416988 LOC107413500 LOC107412271 LOC107407622 LOC107412894
LOC107406754 LOC107418393 LOC107431167 LOC107424267 LOC107426275 LOC107424735 LOC107407931 LOC107414610 LOC107416271 LOC107433303 LOC107421262 LOC107423756 LOC107421345 LOC107404254 LOC107420152 LOC107425303 LOC107410307 LOC107414469 LOC107426080 LOC107413610 LOC107432937 LOC107416323 LOC107412127 LOC107428619 LOC107408736
LOC107423785 LOC107408381 LOC107432665 LOC107435645 LOC107405654 LOC107415830 LOC107418972 LOC107432905 LOC107422101 LOC107418506 LOC107421929 LOC107406625 LOC107411514 LOC107420398 LOC107421223 LOC107414420 LOC107434790 LOC107422763 LOC107426526 LOC107405618 LOC107416305 LOC107416079 LOC107417371 LOC107410947 LOC107413212
LOC107435312 LOC107417699 LOC107432722 LOC107413313 LOC107425280 LOC107424565 LOC107407915 LOC107404977 LOC107415250 LOC107423309 LOC107406115 LOC107435562 LOC107408480 LOC107423678 LOC107421074 LOC107422446 LOC107405052 LOC107403844 LOC107427023 LOC107418969 LOC107422709 LOC107417401 LOC107413726 LOC107414267 LOC107435816
LOC107415090 LOC107411595 LOC107424850 LOC107414573 LOC107416587 LOC107408300 LOC107417320 LOC107430472 LOC107417868 LOC107412189 LOC107422179 LOC107411231 LOC107412193 LOC107421864 LOC107420354 LOC107421863 LOC107415892 LOC107414957 LOC107416261 LOC107412662 LOC107431964 LOC107423455 LOC107425622 LOC107427789 LOC107405960
LOC107406805 LOC107416930 LOC107413475 LOC107426416 LOC107421697 LOC107416958 LOC107413607 LOC107426541 LOC107412446 LOC107414097 LOC107404445 LOC107428892 LOC107403717 LOC107415415 LOC107404261 LOC107403556 LOC107412105 LOC107432236 LOC107431125 LOC107411729 LOC107404870 LOC107404528 LOC107418995 LOC107421020 LOC107407842
LOC107404732 LOC107418849 LOC107408477 LOC107428958 LOC107424590 LOC107430011 LOC107424030 LOC107431529 LOC107431207 LOC107427177 LOC107434266 LOC107407024 LOC107420082 LOC107410255 LOC107418751 LOC107421355 LOC107412978 LOC107421936 LOC107433344 LOC107428002 LOC107416265 LOC107411658 LOC107418327 LOC107415158 LOC107420852
LOC107430347 LOC107421306 LOC107430480 LOC107418469 LOC107413108 LOC107431792 LOC107423489 LOC107418803 LOC107433628 LOC107432990 LOC107412035 LOC107434855 LOC107435642 LOC107405300 LOC107409154 LOC107409773 LOC107433897 LOC107426445 LOC107435683 LOC107420423 LOC107414985 LOC107416534 LOC107405334 LOC107426473 LOC107410355
LOC107430466 LOC107407943 LOC107428108 LOC107417051 LOC107420244 LOC107422408 LOC107432436 LOC107432213 LOC107434330 LOC107435275 LOC107427127 LOC107418791 LOC107410401 LOC107428007 LOC107421989 LOC107433478 LOC107428661 LOC107405687 LOC107405422 LOC107410507 LOC107422076 LOC107431992 LOC107420269 LOC107405656 LOC107407786
LOC107408970 LOC107416404 LOC107421404 LOC107422271 LOC107420196 LOC107424469 LOC107411067 LOC107431082 LOC107430662 LOC107421817 LOC107407403 LOC107434667 LOC107424119 LOC107421779 LOC107419023 LOC107420030 LOC107431704 LOC107406617 LOC107431293 LOC107407190 LOC107408123 LOC107420394 LOC107418789 LOC107412336 LOC107432881
LOC107422796 LOC107435358 LOC107429985 LOC107433502 LOC107414169 LOC107408131 LOC107414635 LOC107430805 LOC107427462 LOC107417762 LOC107412583 LOC107428126 LOC107412471 LOC107421013 LOC107421656 LOC107428415 LOC107421800 LOC107406810 LOC107426192 LOC107414504 LOC107413662 LOC107433713 LOC107405416 LOC107412820 LOC107411846
LOC107420953 LOC107432494 LOC107430114 LOC107417627 LOC107432244 LOC107424787 LOC107427343 LOC107406170 LOC107407034 LOC107414968 LOC107430975 LOC107424019 LOC107425767 LOC107412739 LOC107408605 LOC107413192 LOC107407279 LOC107422513 LOC107414649 LOC107431977 LOC107408068 LOC107423998 LOC107426446 LOC107405998 LOC107424370
LOC107435195 LOC107403243 LOC107404854 LOC107419538 LOC107421672 LOC107410748 LOC107423501 LOC107413762 LOC107435213 LOC107409702 LOC107420692 LOC107413009 LOC107425011 LOC107429633 LOC107405589 LOC107406952 LOC107427656 LOC107404009 LOC107428406 LOC107422969 LOC107405567 LOC107415929 LOC107428283 LOC107432310 LOC107405578
LOC107406193 LOC107431881 LOC107404093 LOC107425952 LOC107411375 LOC107419107 LOC107425136 LOC107404382 LOC107413043 LOC107410382 LOC107423339 LOC107427655 LOC107416806 LOC107431932 LOC107407065 LOC107412311 LOC107426963 LOC107428178 LOC107410671 LOC107424256 LOC107419201 LOC107422502 LOC107406728 LOC107419632 LOC107429570
LOC107423915 LOC107424278 LOC107419302 LOC107412549 LOC107427104 LOC107408204 LOC107416661 LOC107429457 LOC107421225 LOC107421240 LOC107416860 LOC107431729 LOC107404881 LOC107430149 LOC107411912 LOC107416552 LOC107435241 LOC107407799 LOC107410474 LOC107430745 LOC107414683 LOC107424298 LOC107422523 LOC107430654 LOC107410111
LOC107420257 LOC107418187 LOC107433419 LOC107423379 LOC107417196 LOC107430050 LOC107422852 LOC107406265 LOC107433769 LOC107435346 LOC107403973 LOC107421515 LOC107434510 LOC107411442 LOC107429543 LOC107411422 LOC107421533 LOC107431466 LOC107430812 LOC107415449 LOC107417559 LOC107433058 LOC107408142 LOC107421143 LOC107407062
LOC107420571 LOC107430033 LOC107419556 LOC107418728 LOC107425731 LOC107416034 LOC107414374 LOC107422808 LOC107423925 LOC107412724 LOC107420586 LOC107423212 LOC107406011 LOC107420068 LOC107425229 LOC107417425 LOC107430437 LOC107426737 LOC107412401 LOC107435311 LOC107432901 LOC107405061 LOC107413656 LOC107423116 LOC107407644
LOC107410716 LOC107413840 LOC107410330 LOC107419381 LOC107430091 LOC107427328 LOC107426827 LOC107434554 LOC107416442 LOC107420168 LOC107408128 LOC107408027 LOC107410921 LOC107420897 LOC107417358 LOC107424575 LOC107403835 LOC107413501 LOC107431117 LOC107432346 LOC107415370 LOC107415245 LOC107428608 LOC107413029 LOC107405510
LOC107407076 LOC107405536 LOC107421378 LOC107403311 LOC107433278 LOC107427331 LOC107422827 LOC107414935 LOC107429831 LOC107420252 LOC107434542 LOC107433796 LOC107408347 LOC107406719 LOC107408455 LOC107405787 LOC107432784 LOC107435018 LOC107431266 LOC107410417 LOC107431298 LOC107404172 LOC107419587 LOC107432662 LOC107412847
LOC107422466 LOC107433617 LOC107431218 LOC107414400 LOC107407300 LOC107433898 LOC107411951 LOC107411286 LOC107420144 LOC107406933 LOC107429726 LOC107406296 LOC107427441 LOC107432769 LOC107412938 LOC107418156 LOC107430234 LOC107410378 LOC107434268 LOC107424190 LOC107418677 LOC107435967 LOC107429805 LOC107410754 LOC107428578
LOC107410636 LOC107425816 LOC107412709 LOC107431066 LOC107427479 LOC107433427 LOC107425381 LOC107418195 LOC107427827 LOC107415668 LOC107429301 LOC107427978 LOC107418801 LOC107422999 LOC107421310 LOC107427545 LOC107417045 LOC107429442 LOC107435166 LOC107435692 LOC107433404 LOC107415955 LOC107414213 LOC107434994 LOC107427696
LOC107432718 LOC107420369 LOC107423175 LOC107420664 LOC107410551 LOC107422086 LOC107416949 LOC107422309 LOC107416972 LOC107427211 LOC107419920 LOC107411678 LOC107428701 LOC107408515 LOC107432497 LOC107426004 LOC107415622 LOC107427788 LOC107411952 LOC107404350 LOC107420553 LOC107418513 LOC107429640 LOC107410593 LOC107404546
LOC107416239 LOC107426838 LOC107405248 LOC107428722 LOC107413882 LOC107430036 LOC107404463 LOC107419634 LOC107410962 LOC107415801 LOC107435285 LOC107406552 LOC107405379 LOC107413682 LOC107404912 LOC107417209 LOC107429730 LOC107419207 LOC107420642 LOC107427593 LOC107433734 LOC107417123 LOC107405027 LOC107411761 LOC107431140
LOC107411887 LOC107415516 TRNAQ-CUG LOC107404836 LOC107432664 LOC107426589 LOC107429828 LOC107409184 LOC107407951 LOC107416495 LOC107433370 LOC107412233 LOC107404059 LOC107405019 LOC107407550 LOC107418372 LOC107413995 LOC107424071 LOC107429224 LOC107418337 LOC107418209 LOC107424415 LOC107404135 LOC107414027 LOC107432421
LOC107409941 LOC107424714 LOC107406544 LOC107414547 LOC107432541 LOC107431091 LOC107420388 LOC107430919 LOC107418346 LOC107412475 LOC107406321 LOC107414251 LOC107420074 LOC107434032 LOC107404643 LOC107411025 LOC107403335 LOC107427591 LOC107412459 LOC107424062 LOC107431938 LOC107405241 LOC107429537 LOC107408824 LOC107422568
LOC107406140 LOC107427898 LOC107424322 LOC107414587 LOC107415152 LOC107418460 LOC107424859 LOC107407236 LOC107417006 LOC107404831 LOC107407817 LOC107426479 LOC107411487 LOC107425439 LOC107432628 LOC107423795 LOC107419881 LOC107418377 LOC107409030 LOC107423359 LOC107406464 LOC107420618 LOC107404330 LOC107420232 LOC107413639
LOC107406817 LOC107420577 LOC107429226 LOC107423468 LOC107421438 LOC107411000 LOC107414567 LOC107430651 LOC107413579 LOC107430394 LOC107405120 LOC107413664 LOC107434828 LOC107433023 LOC107414273 LOC107424437 LOC107406606 LOC107420777 LOC107414141 LOC107425197 LOC107417859 LOC107425371 LOC107407141 LOC107411409 LOC107414969
LOC107416468 LOC107425074 LOC107404089 LOC107417655 LOC107433033 LOC107426303 LOC107426994 LOC107414018 LOC107404992 LOC107409729 LOC107407605 LOC107413253 LOC107407884 LOC107407367 LOC107430525 LOC107431030 LOC107415711 LOC107423357 LOC107414299 LOC107408059 LOC107409131 LOC107415301 LOC107404016 LOC107408908 LOC107411127
LOC107430871 LOC107430536 LOC107413214 LOC107413454 LOC107409102 LOC107423836 LOC107434073 LOC107421950 LOC107429940 LOC107423893 LOC107410095 LOC107428516 LOC107413960 LOC107434700 LOC107429533 LOC107415265 LOC107413603 LOC107432763 LOC107429614 LOC107418463 LOC107412552 LOC107425183 LOC107419290 LOC107420424 LOC107413315
LOC107418224 LOC107404105 LOC107422047 LOC107430237 LOC107415876 LOC107420308 LOC107406607 LOC107411654 LOC107404950 LOC107434597 LOC107410031 LOC107423274 LOC107404819 LOC107424872 LOC107424122 LOC107415109 LOC107435803 LOC107422929 LOC107419699 LOC107420977 LOC107419206 LOC107430271 LOC107425475 LOC107424700 LOC107429211
LOC107432056 LOC107422582 LOC107434006 LOC107429466 LOC107408330 LOC107410261 LOC107433777 LOC107413150 LOC107410876 LOC107425738 LOC107409304 LOC107418201 LOC107409799 LOC107431052 LOC107432141 LOC107433336 LOC107405481 LOC107423431 LOC107414138 LOC107420860 LOC107428287 LOC107416683 LOC107408055 LOC107417704 LOC107416439
LOC107435031 LOC107429708 LOC107405270 LOC107421082 LOC107404747 LOC107423374 LOC107406895 LOC107415431 LOC107427516 LOC107410436 LOC107426964 LOC107422290 LOC107426799 LOC107431846 LOC107426836 LOC107416734 LOC107417071 LOC107406007 LOC107429426 LOC107405246 LOC107435337 LOC107414321 LOC107430972 LOC107417411 LOC107414937
LOC107412559 LOC107418140 LOC107428568 LOC107409413 LOC107408089 LOC107424584 LOC107434004 LOC107432158 LOC107413013 LOC107407961 LOC107420530 LOC107414694 LOC107420573 LOC107424688 LOC107404265 LOC107408837 LOC107429289 LOC107408411 LOC107427699 LOC107428971 LOC107429597 LOC107420656 LOC107422044 LOC107413447 LOC107422341
LOC107432331 LOC107404839 LOC107426791 LOC107426825 LOC107428984 LOC107419243 LOC107424017 LOC107411618 LOC107421065 LOC107412498 LOC107423896 LOC107410234 LOC107422016 LOC107426631 LOC107418904 LOC107426212 LOC107423721 LOC107421696 LOC107406638 LOC107406157 LOC107408686 LOC107420903 LOC107404915 LOC107433706 LOC107425477
LOC107416798 LOC107427609 LOC107423172 LOC107407563 LOC107405611 LOC107432568 LOC107419002 LOC107425532 LOC107433982 LOC107418029 LOC107406908 LOC107417620 LOC107417103 LOC107434647 LOC107429453 LOC107406502 LOC107435902 LOC107430370 LOC107432311 LOC107405030 LOC107418581 LOC107433230 LOC107404525 LOC107424403 LOC107410990
LOC107431440 LOC107425635 LOC107431558 LOC107430596 LOC107413659 LOC107412692 LOC107414861 LOC107422372 LOC107420100 LOC107425373 LOC107403599 LOC107407315 LOC107413549 LOC107415960 LOC107431321 LOC107406688 LOC107415709 LOC107413686 LOC107427388 LOC107426637 LOC107432514 LOC107417970 LOC107430335 LOC107405142 LOC107420754
LOC107426411 LOC107420431 LOC107418958 LOC107418459 LOC107412406 LOC107431759 LOC107425258 LOC107415229 LOC107406974 LOC107419893 LOC107419702 LOC107432755 LOC107425127 LOC107421913 LOC107406344 LOC107420955 LOC107408094 LOC107429653 LOC107430969 LOC107434888 LOC107423213 LOC107419716 LOC107433542 LOC107431663 LOC107423122
LOC107405887 LOC107428944 LOC107421942 LOC107429694 LOC107409663 LOC107430049 LOC107422689 LOC107418106 LOC107408816 LOC107433258 LOC107405313 LOC107424421 LOC107425230 LOC107434327 LOC107427351 LOC107407733 LOC107424075 LOC107410287 LOC107432224 LOC107433614 LOC107431617 LOC107434576 LOC107405976 LOC107431193 LOC107412206
LOC107415723 LOC107424691 LOC107413613 LOC107411459 LOC107424651 LOC107404415 LOC107424952 LOC107423103 LOC107416801 LOC107409060 LOC107413790 LOC107403419 LOC107418273 LOC107432350 LOC107420274 LOC107432720 LOC107412913 LOC107407502 LOC107425354 LOC107405499 LOC107418804 LOC107421954 LOC107410250 LOC107430939 LOC107418251
LOC107403574 LOC107414417 LOC107414705 LOC107415811 LOC107432220 LOC107433742 LOC107434858 LOC107435051 LOC107410735 LOC107418928 LOC107420927 LOC107433690 LOC107419180 LOC107414638 LOC107433496 LOC107410870 LOC107435672 LOC107422367 LOC107407122 LOC107428757 LOC107414306 LOC107431010 LOC107430640 LOC107418090 LOC107433847
LOC107424926 LOC107421356 LOC107418807 LOC107418691 LOC107404920 LOC107427776 LOC107414733 LOC107403851 LOC107411940 LOC107429786 LOC107414384 LOC107408569 LOC107406001 LOC107427411 LOC107412412 LOC107431403 LOC107419106 LOC107406539 LOC107421579 LOC107405331 LOC107406426 LOC107434611 LOC107415835 LOC107413632 LOC107423052
LOC107419026 LOC107418765 LOC107424971 LOC107422326 LOC107429254 LOC107426968 LOC107423040 LOC107434569 LOC107422461 LOC107435576 LOC107423978 LOC107405220 LOC107428371 LOC107419958 LOC107421854 LOC107408358 LOC107429010 LOC107426609 LOC107417083 LOC107428841 LOC107435831 LOC107427654 LOC107417774 LOC107422255 LOC107428772
LOC107403469 LOC107413275 LOC107430522 LOC107414242 LOC107433650 LOC107421109 LOC107434190 LOC107417923 LOC107416419 LOC107432528 LOC107415013 LOC107417311 LOC107429824 LOC107407163 LOC107417446 LOC107411891 LOC107424294 LOC107430622 LOC107424778 LOC107411290 LOC107432604 LOC107410964 LOC107435978 LOC107425416 LOC107427681
LOC107426306 LOC107423542 LOC107421041 LOC107425664 LOC107420526 LOC107405478 LOC107415504 LOC107407831 LOC107415260 LOC107410461 LOC107405486 LOC107407851 LOC107429329 LOC107410871 LOC107412775 LOC107411109 LOC107421409 LOC107421182 LOC107406085 LOC107414045 LOC107421829 LOC107432618 LOC107410381 LOC107434607 LOC107416623
LOC107412439 LOC107403380 LOC107419163 LOC107411407 LOC107415383 LOC107403735 LOC107432865 LOC107429884 LOC107434237 LOC107434593 LOC107417575 LOC107420866 LOC107418706 LOC107423807 LOC107423167 LOC107408244 LOC107414804 LOC107425898 LOC107433193 LOC107420197 LOC107435783 LOC107415889 LOC107412505 LOC107416285 LOC107410240
LOC107411223 LOC107428197 LOC107416068 LOC107432267 LOC107405546 LOC107413032 LOC107435289 LOC107423114

Product: dof zinc finger protein DOF3.6
